# Ubiquinone and other terpenoid-quinone biosynthesis - Dichomitus squalens
KEGG pathway dsq00130
Organism: Dichomitus squalens (Eukaryotes > Fungi > Basidiomycetes > Agaricomycetes)
Genes are placed on KEGG's reference pathway by orthology. The organism may not use every step.
Class: Metabolism > Metabolism of cofactors and vitamins

[Ubiquinone biosynthesis, eukaryotes, 4-hydroxybenzoate + polyprenyl-PP => ubiquinone (module M00128, partly present)]
Step 1: 4-Hydroxybenzoate + all-trans-Polyprenyl diphosphate => 4-Hydroxy-3-polyprenylbenzoate. all-trans-Polyprenyl diphosphate + 4-Hydroxybenzoate <=> 4-Hydroxy-3-polyprenylbenzoate + Diphosphate (R05000, EC 2.5.1.39). Catalysed by 4-hydroxybenzoate polyprenyltransferase: DICSQDRAFT_81420, DICSQDRAFT_112919, DICSQDRAFT_149527.
Step 2: 4-Hydroxy-3-polyprenylbenzoate => 3,4-Dihydroxy-5-polyprenylbenzoate. 4-Hydroxy-3-polyprenylbenzoate + 2 Reduced [2Fe-2S] ferredoxin + Oxygen + 2 H+ <=> 3,4-Dihydroxy-5-polyprenylbenzoate + 2 Oxidized [2Fe-2S] ferredoxin + H2O (R08770, EC 1.14.15.45). Catalysed by 4-hydroxy-3-polyprenylbenzoate 5-hydroxylase / 2-methoxy-6-polyprenylphenol 4-hydroxylase: DICSQDRAFT_167176.
Step 3: 3,4-Dihydroxy-5-polyprenylbenzoate => 3-Methoxy-4-hydroxy-5-polyprenylbenzoate. 3,4-Dihydroxy-5-polyprenylbenzoate + S-Adenosyl-L-methionine <=> 3-Methoxy-4-hydroxy-5-polyprenylbenzoate + S-Adenosyl-L-homocysteine (R08771, EC 2.1.1.114). Catalysed by polyprenyldihydroxybenzoate methyltransferase / 3-demethylubiquinol 3-O-methyltransferase: DICSQDRAFT_100783.
Step 4: 3-Methoxy-4-hydroxy-5-polyprenylbenzoate => 2-Polyprenyl-6-methoxyphenol. Reaction R08772. No gene is listed for this step.
Step 5: 2-Polyprenyl-6-methoxyphenol => 2-Methoxy-6-all-trans-polyprenyl-1,4-benzoquinol. 2-Polyprenyl-6-methoxyphenol + 2 Reduced [2Fe-2S] ferredoxin + Oxygen + 2 H+ <=> 2-Methoxy-6-all-trans-polyprenyl-1,4-benzoquinol + 2 Oxidized [2Fe-2S] ferredoxin + H2O (R13426, EC 1.14.15.46). Catalysed by 4-hydroxy-3-polyprenylbenzoate 5-hydroxylase / 2-methoxy-6-polyprenylphenol 4-hydroxylase: DICSQDRAFT_167176.
Step 6: 2-Methoxy-6-all-trans-polyprenyl-1,4-benzoquinol => 5-Methoxy-2-methyl-3-(all-trans-polyprenyl)benzene-1,4-diol. S-Adenosyl-L-methionine + 2-Methoxy-6-all-trans-polyprenyl-1,4-benzoquinol <=> S-Adenosyl-L-homocysteine + 5-Methoxy-2-methyl-3-(all-trans-polyprenyl)benzene-1,4-diol (R09737, EC 2.1.1.201). Catalysed by 2-methoxy-6-polyprenyl-1,4-benzoquinol methylase: DICSQDRAFT_92704.
Step 7: 5-Methoxy-2-methyl-3-(all-trans-polyprenyl)benzene-1,4-diol <=> 2-Polyprenyl-3-methyl-6-methoxy-1,4-benzoquinone. Reaction R13456. No gene is listed for this step.
Step 8: 2-Polyprenyl-3-methyl-6-methoxy-1,4-benzoquinone => 2-Polyprenyl-3-methyl-5-hydroxy-6-methoxy-1,4-benzoquinone. Reaction R13408. No gene is listed for this step.
Step 9: 2-Polyprenyl-3-methyl-5-hydroxy-6-methoxy-1,4-benzoquinone <=> Ubiquinone. 2-Polyprenyl-3-methyl-5-hydroxy-6-methoxy-1,4-benzoquinone + S-Adenosyl-L-methionine <=> Ubiquinone + S-Adenosyl-L-homocysteine (R08781, EC 2.1.1.64). Catalysed by polyprenyldihydroxybenzoate methyltransferase / 3-demethylubiquinol 3-O-methyltransferase: DICSQDRAFT_100783.

[Further reactions]
- 5-Methoxy-2-methyl-3-(all-trans-polyprenyl)benzene-1,4-diol => 3-Demethylubiquinol. 5-Methoxy-2-methyl-3-(all-trans-polyprenyl)benzene-1,4-diol + Reduced acceptor + Oxygen <=> 3-Demethylubiquinol + Acceptor + H2O (R12067, EC 1.14.99.60). Catalysed by 3-demethoxyubiquinol 3-hydroxylase: DICSQDRAFT_84351.
- Phylloquinone => Phylloquinol. Phylloquinone + NADH + H+ <=> Phylloquinol + NAD+ (R03816, EC 1.6.5.2). Catalysed by NAD(P)H dehydrogenase (quinone): DICSQDRAFT_150233.
- Links 2-Polyprenyl-3-methyl-6-methoxy-1,4-benzoquinone and 2-Polyprenyl-3-methyl-5-hydroxy-6-methoxy-1,4-benzoquinone. 2-Polyprenyl-3-methyl-6-methoxy-1,4-benzoquinone + Reduced acceptor + Oxygen <=> 2-Polyprenyl-3-methyl-5-hydroxy-6-methoxy-1,4-benzoquinone + Acceptor + H2O (R08775, EC 1.14.13.-). Catalysed by 3-demethoxyubiquinol 3-hydroxylase: DICSQDRAFT_84351.
- Menaquinone => Menaquinol. Menaquinone + H+ + NADH <=> Menaquinol + NAD+ (R02964, EC 1.6.5.2). Catalysed by NAD(P)H dehydrogenase (quinone): DICSQDRAFT_150233.
- L-Tyrosine => 3-(4-Hydroxyphenyl)pyruvate. L-Tyrosine + 2-Oxoglutarate <=> 3-(4-Hydroxyphenyl)pyruvate + L-Glutamate (R00734, EC 2.6.1.5, 2.6.1.57). Catalysed by aromatic amino acid aminotransferase I / 2-aminoadipate transaminase: DICSQDRAFT_135879, DICSQDRAFT_181832.
- 4-Coumarate => p-Coumaroyl-CoA. ATP + 4-Coumarate + CoA <=> AMP + Diphosphate + p-Coumaroyl-CoA (R01616, EC 6.2.1.12). Catalysed by 4-coumarate--CoA ligase: DICSQDRAFT_85737, DICSQDRAFT_136232, DICSQDRAFT_105354.
- 2-Hexaprenyl-3-methyl-5-hydroxy-6-methoxy-1,4-benzoquinone => Ubiquinone. 2-Hexaprenyl-3-methyl-5-hydroxy-6-methoxy-1,4-benzoquinone + S-Adenosyl-L-methionine <=> Ubiquinone-6 + S-Adenosyl-L-homocysteine (R02175, EC 2.1.1.64). Catalysed by polyprenyldihydroxybenzoate methyltransferase / 3-demethylubiquinol 3-O-methyltransferase: DICSQDRAFT_100783.
- S-Adenosyl-L-methionine + 3-Demethylubiquinone-9 <=> S-Adenosyl-L-homocysteine + Ubiquinone-9 (R07235, EC 2.1.1.64). Catalysed by polyprenyldihydroxybenzoate methyltransferase / 3-demethylubiquinol 3-O-methyltransferase: DICSQDRAFT_100783.
- 2-Polyprenyl-6-methoxyphenol + Oxygen <=> 2-Polyprenyl-6-methoxy-1,4-benzoquinone + H2O (R08773, EC 1.14.13.-). Catalysed by 4-hydroxy-3-polyprenylbenzoate 5-hydroxylase / 2-methoxy-6-polyprenylphenol 4-hydroxylase: DICSQDRAFT_167176.
- 2-Polyprenyl-6-methoxy-1,4-benzoquinone + S-Adenosyl-L-methionine <=> 2-Polyprenyl-3-methyl-6-methoxy-1,4-benzoquinone + S-Adenosyl-L-homocysteine (R08774). Catalysed by 2-methoxy-6-polyprenyl-1,4-benzoquinol methylase: DICSQDRAFT_92704.
